L-phenylalanine biosynthesis in Zobellia galactanivorans

Class: Amino-acid biosynthesis. Proteins placed by automatic annotation (unreviewed entries).

Sub-pathway: phenylpyruvate from prephenate
Step 1 of 1: prephenate dehydratase (EC 4.2.1.51). Genes: pheA (zobellia_829, G0L231)
  prephenate + H(+) = 3-phenylpyruvate + CO2 + H2O [RHEA:21648]
